Oxidative phosphorylation in Tepidimonas aquatica

Class: Energy metabolism. Proteins placed by automatic annotation (unreviewed entries).

Member: cytochrome-c oxidase (EC 7.1.1.9). Genes: ctaD (Taqua_00841, A0A554WR04), ccoN1 (Taqua_00091, A0A554WWE1)
  4 Fe(II)-[cytochrome c] + O2 + 8 H(+)(in) = 4 Fe(III)-[cytochrome c] + 2 H2O + 4 H(+)(out) [RHEA:11436]
Other members. Genes: ccoP (Taqua_00094, A0A554WWF0)
